EMBL GEMs Streptomyces coelicolor A3 2, a genome-scale metabolic model of Streptomyces coelicolor A3 2: subsystems with one or two reactions
The model file names no subsystems; reactions are grouped by the subsystem or pathway that their identifiers have in BiGG, VMH, KEGG or MetaCyc, so a group may be only a fragment of its pathway.

Glycolysis
- ATP + 2 H+ + 2-Dehydro-D-gluconate => ADP + 6-Phospho-2-dehydro-D-gluconate in the cytosol. Dehydrogluconokinase (EC 2.7.1.13), encoded by NP_625151.1.
- NADPH + 6-Phospho-2-dehydro-D-gluconate <=> 6-Phospho-D-gluconate + 2 H+ + NADP+ in the cytosol. Phosphogluconate 2 dehydrogenase (EC 1.1.1.43), encoded by NP_627681.1.

Benzoate degradation
- CoA + 3-Oxoadipyl-CoA => Acetyl-CoA + Succinyl-CoA in the cytosol. 3-oxoadipyl-CoA thiolase (EC 2.3.1.174), encoded by NP_630774.1 or NP_631033.1.

Urea cycle and metabolism of amino groups
- 4-Aminobutanal + H2O + NADP+ => 4-Aminobutanoate + 2 H+ + NADPH in the cytosol. 4-Aminobutyraldehyde:NAD+ oxidoreductase (EC 1.2.1.3), encoded by NP_625464.1.

Aminosugars metabolism
- N-Acetyl-D-glucosamine 6-phosphate <=> N-Acetyl-D-glucosamine 1-phosphate in the cytosol. Phosphoacetylglucosamine mutase (EC 5.4.2.3), encoded by NP_628894.1.

Vitamins & Cofactor Biosynthesis
- Acyl carrier protein + H2O => Apoprotein + H+ + Pantetheine 4'-phosphate in the cytosol. [acyl-carrier-protein] phosphodiesterase (EC 3.1.4.14), encoded by NP_624404.1.

Nucleotides
- DAMP + DATP <=> 2 DADP in the cytosol. Adenylate kinase (d form), encoded by NP_733646.1.
- ATP + H+ + Sulfate => Adenosine 5'-phosphosulfate + Diphosphate in the cytosol. Sulfate adenylyltransferase (EC 2.7.7.4), encoded by NP_630205.1 and NP_630206.1.

Purine synthesis
- Adenosine + GTP => AMP + GDP + H+ in the cytosol. Adenosine kinase, encoded by NP_626414.1.
- Adenosine + DGTP => AMP + DGDP + H+ in the cytosol. Adenosine kinase, encoded by NP_626414.1.

Thiamine metabolism
- 5-amino-1-(5-phospho-D-ribosyl)imidazole + 2 H+ => 4-Amino-5-hydroxymethyl-2-methylpyrimidine + Glycolaldehyde + Phosphate in the cytosol. 4 amino 5 hydroxymethyl 2 methylpyrimidine synthetase, encoded by NP_628122.1.

Coenzymes and prosthetic groups
- 5-amino-1-(5-phospho-D-ribosyl)imidazole + H2O => 4-Amino-5-hydroxymethyl-2-methylpyrimidine + Glycolaldehyde + 0.5 O2 + Phosphate in the cytosol. 4 amino 5 hydroxymethyl 2 methylpyrimidine synthetase, encoded by NP_628113.1.
- Dethiobiotin + 2 Sulfur => Biotin + H+ + Hydrogen sulfide in the cytosol. Biotin synthase (EC 2.8.1.6), encoded by NP_625532.1.

IMP Biosynthesis
- 5-amino-1-(5-phospho-D-ribosyl)imidazole + CO2 <=> 5-amino-1-(5-phospho-D-ribosyl)imidazole-4-carboxylate + H+ in the cytosol. Phosphoribosylaminoimidazole carboxylase (EC 4.1.1.21), encoded by NP_627280.1 or (NP_627250.1 and NP_733591.1) or (NP_627280.1 and NP_733591.1).

Purine metabolism
- Allantoin [extracellular space] + H+ [extracellular space] <=> Allantoin [cytosol] + H+ [cytosol]. Allantoin transport in via proton symport, encoded by NP_630503.1 or NP_631546.1.
- ATP + IDP => ADP + ITP in the cytosol. Nucleoside diphosphate kinase  ATPIDP (EC 2.7.4.6), encoded by NP_626849.1.

Ubiquinone Biosynthesis
- 2-Demethylmenaquinone 8 + S-Adenosyl-L-methionine + H+ => S-Adenosyl-L-homocysteine + Menaquinol 8 in the cytosol. S-adenosylmethione:2-demthylmenaquinone methyltransferase (menaquinone 8), encoded by NP_628718.1.

Glycine, serine and threonine metabolism
- Betaine aldehyde + H2O + NAD+ => Glycine betaine + 2 H+ + NADH in the cytosol. Betaine-aldehyde dehydrogenase (EC 1.2.1.8), encoded by NP_628984.1.
- Glycine + H+ + Lipoylprotein => CO2 + S Aminomethyldihydrolipoylprotein in the cytosol. Glycine-cleavage complex (EC 1.4.4.2), encoded by NP_625662.1.

Other Amino Acid Metabolism
- Choline + NAD+ => Betaine aldehyde + H+ + NADH in the cytosol. Choline dehydrogenase (EC 1.1.1.1), encoded by NP_628985.1.
- D-Alanine + H2O + O2 => Hydrogen peroxide + Ammonium + Pyruvate in the cytosol. D amino acid oxidase (EC 1.4.3.3), encoded by NP_630387.1 or NP_630813.1.

Alternate Carbon and Nitrogen source, Amines and Polyamines Metabolism
- H2O + Choline sulfate => Choline + H+ + Sulfate in the cytosol. CHOLINE-SULFATASE-RXN (EC 3.1.6.6), encoded by NP_733737.1.

Secondary transporters
- 2-Dehydro-3-deoxy-D-gluconate [extracellular space] + H+ [extracellular space] <=> 2-Dehydro-3-deoxy-D-gluconate [cytosol] + H+ [cytosol]. 2-dehydro-3-deoxy-D-gluconate transport via proton symport, reversible, no gene assigned.
- H+ [extracellular space] + D-Sorbitol [extracellular space] => H+ [cytosol] + D-Sorbitol [cytosol]. D sorbitol transport in via proton symport, no gene assigned.

Folate biosynthesis
- Dihydroneopterin => Glycolaldehyde + 2 Amino 4 hydroxy 6 hydroxymethyl 7 8 dihydropteridine in the cytosol. Dihydroneopterin aldolase, no gene assigned.

UTP/CTP de novo Synthesis
- (S)-Dihydroorotate + Menaquinone 6 <=> Orotate + Menaquinol 6 in the cytosol. DHORD3 (EC 1.3.3.1), encoded by NP_625762.1.

Riboflavin metabolism
- GTP + 3 H2O => Formate + 2 H+ + Diphosphate + 2 5 Diamino 6 hydroxy 4 5 phosphoribosylamino pyrimidine in the cytosol. GTP cyclohydrolase II, encoded by NP_625722.1 or NP_626921.1 or NP_630730.1.
- H+ + H2O + 2 5 Diamino 6 hydroxy 4 5 phosphoribosylamino pyrimidine => 5-Amino-6-(5'-phosphoribosylamino)uracil + Ammonium in the cytosol. Diaminohydroxyphosphoribosylaminopyrimidine deaminase, encoded by NP_626922.1.

Cellulose Metabolism
- 124 H2O + Celluose (n=500 repeating units, beta-1,4 glc) => 125 Cellulose (n=4 repeating units) in the extracellular space. Endoglucanase (beta-1,4 glc) (extracellular), encoded by NP_630626.1.

Methane metabolism
- Formate + NAD+ => CO2 + NADH in the cytosol. Formate dehydrogenase (EC 1.2.1.2), encoded by NP_626265.1 and NP_630639.1.

Wood Ljungadhl Pathway
- CO2 + H+ + Ferredoxin (reduced form 4:2) => Formate + Ferredoxin (oxidized form 4:2) in the cytosol. Formate Dehydrogenase(Ferredoxin dependent), encoded by NP_630642.1 or NP_630892.1.

Iron uptake and metabolism
- 2 Flavodoxin semi oxidized + NADPH => 2 Flavodoxin reduced + H+ + NADP+ in the cytosol. Flavodoxin reductase (NADPH), no gene assigned.

Photosynthesis
- H+ + NADP+ + 2 Reduced ferredoxin <=> NADPH + 2 Oxidized ferredoxin in the cytosol. Ferredoxin---NADP+ reductase (EC 1.18.1.2), no gene assigned.
- H+ + NADPH + 0.5 O2 => H2O + NADP+ in the cytosol. Mehler reaction (EC 1.6.3.2), encoded by NP_639836.1.

Respiratory chain
- NADP+ + Reduced ferredoxin <=> H+ + NADPH + Oxidized ferredoxin in the cytosol. FRDO (EC 1.18.1.2), encoded by NP_628756.1 and NP_628757.1.
- D-Lactate + Menaquinone 6 => Pyruvate + Menaquinol 6 in the cytosol. LDH D1, encoded by NP_733680.1.

One carbon pool by folate
- 5,6,7,8-Tetrahydrofolate + S Aminomethyldihydrolipoylprotein => 5,10-Methylenetetrahydrofolate + Ammonium + Dihydrolipolprotein in the cytosol. Glycine cleavage complex (EC 2.1.2.10), encoded by NP_629608.1 or (NP_629607.1 and NP_629608.1).

Calvin cycle/Pentose phosphate pathway
- (R)-S-Lactoylglutathione <=> Reduced glutathione + Methylglyoxal in the cytosol. Glyoxalase I; Ni-dependent (EC 4.4.1.5), no gene assigned.

Glutathione metabolism
- 2 Reduced glutathione + Hydrogen peroxide => Oxidized glutathione + 2 H2O in the cytosol. Glutathione peridoxase (EC 1.11.1.9), encoded by NP_628611.1.

Terpenoid backbone biosynthesis
- Hydroxymethylglutaryl CoA => Acetoacetate + Acetyl-CoA in the cytosol. Hydroxymethylglutaryl-CoA lyase (EC 4.1.3.4), encoded by NP_627008.1.

Fatty acid elongation
- Acetyl-CoA + 20 H+ + 7 Malonyl-CoA + 14 NADPH => 7 CO2 + 8 CoA + 6 H2O + Hexadecanoate (n-C16:0) + 14 NADP+ in the cytosol. B-ketoacyl synthetase (palmitate, n-C16:0) (EC 2.3.1.85), encoded by NP_627458.1 and NP_630007.1.

Channel-type facilitator
- Potassium [cytosol] + H+ [extracellular space] => H+ [cytosol] + Potassium [extracellular space]. Potassium transport out via proton antiport, encoded by NP_629906.1 or NP_631020.1 or NP_631021.1 or NP_631022.1 or NP_631025.1.
- Nitrite [cytosol] => Nitrite [extracellular space]. Nitrite transport, extracellular, encoded by NP_627183.1.

Laminarine Metabolism
- H2O + Laminaribiose => 2 D-Glucose in the cytosol. Laminaribiase, encoded by NP_624621.1 or NP_630676.1.
- 14 H2O + Laminarin (n=30 repeat units, beta -1,3 glc) => 15 Laminaribiose in the extracellular space. Laminarinase (extracellular), encoded by NP_631618.1.

Inositol phosphate metabolism
- D-Glucose 6-phosphate => 1D-myo-Inositol 1-phosphate in the cytosol. Myo Inositol 1 phosphate synthase (EC 5.5.1.4), encoded by NP_628085.1 or NP_630653.1.

1 2 Propanediol Catabolism
- CoA + NAD+ + Propanal <=> H+ + NADH + Propanoyl-CoA in the cytosol. Methylmalonate-semialdehyde dehydrogenase (propanol) (EC 1.2.1.87), encoded by NP_626959.1.

Inositol Metabolism
- CoA + Malonate semialdehyde + NAD+ => Acetyl-CoA + CO2 + NADH in the cytosol. Methylmalonate-semialdehyde dehydrogenase (malonic semialdehyde) (EC 1.2.1.27), encoded by NP_626959.1.

Sugar Metabolism
- Maltoheptaose => Maltooligosyltrehalose in the cytosol. MOTS, encoded by NP_630189.1.
- H2O + Maltooligosyltrehalose => Maltopentaose + Trehalose in the cytosol. MOTH, encoded by NP_630186.1.

Energy Metabolism
- 3 H+ [cytosol] + NADH [cytosol] + Ubiquinone [cytosol] => NAD+ [cytosol] + 2 H+ [extracellular space] + Ubiquinol [cytosol]. NADH dehydrogenase, encoded by NP_630641.1.

NAD Metabolism
- ATP + Deamino-NAD+ + L-Glutamine + H2O => AMP + L-Glutamate + H+ + NAD+ + Diphosphate in the cytosol. Nicotinate-mononucleotide adenylyltransferase (EC 6.3.5.1), encoded by NP_624822.1.
- H2O + NMN => Phosphate + N Ribosylnicotinamide C11H15N2O5 in the cytosol. Nicotinamide ribonucleotide phosphohydrolase (EC 3.1.3.5), no gene assigned.

Nicotinate and nicotinamide metabolism
- H+ + Nicotinate + 5-Phospho-alpha-D-ribose 1-diphosphate => Nicotinate D-ribonucleotide + Diphosphate in the cytosol. NAPRTase (EC 2.4.2.11), encoded by NP_624507.1.

Other
- H+ + Ammonia <=> Ammonium in the cytosol. Ammomnium proton dissociation, spontaneous (no gene).

Biomass and maintenance functions
- ATP + H2O => ADP + H+ + Phosphate in the cytosol. Nucleoside-triphosphatase (ATP) (EC 3.6.4.9), encoded by NP_625923.1 or NP_629358.1 or NP_630254.1 or NP_733614.1.
- ATP + H2O => ADP + H+ + Phosphate in the cytosol. ATP maintenance requirement (EC 3.6.1.15, 3.6.1.3, 3.6.1.5), spontaneous (no gene).

Nitrite metabolism
- Nitrate + Reduced thioredoxin => H2O + Nitrite + Oxidized thioredoxin in the cytosol. NTRARz, encoded by NP_629184.1.

Aromatic Acid Breakdown
- Phenylacetic acid [extracellular space] <=> Phenylacetic acid [periplasm]. Phenylacetic acid transport via outer membrane porin, encoded by NP_627076.1.

Gluconeogenesis
- H+ + Pyruvate + Lipoamide => CO2 + S-Acetyldihydrolipoamide in the cytosol. Pyruvate dehydrogenase (lipoamide) (EC 1.2.4.1), encoded by NP_625556.1 or (NP_628019.1 and NP_733618.1).
- CoA + S-Acetyldihydrolipoamide <=> Acetyl-CoA + Dihydrolipoamide in the cytosol. Pyruvate dehydrogenase (dihydrolipoamide) reversible (EC 2.3.1.12), no gene assigned.

Respiration
- ATP + Diphosphate => ADP + Inorganic triphosphate in the cytosol. Polyphosphate kinase, encoded by NP_624502.1 or NP_628322.1.
- ATP + Phosphate => ADP + Diphosphate in the cytosol. Polyphosphate kinase, encoded by NP_624502.1.

CoA Biosynthesis
- D-4'-Phosphopantothenate + ATP + L-Cysteine => N-((R)-4-Phosphopantothenoyl)-L-cysteine + AMP + H+ + Diphosphate in the cytosol. 4'-Phosphopantothenate:L-cysteine ligase (EC 6.3.2.5), encoded by NP_733535.1.

Vitamin B6 metabolism
- O2 + Pyridoxine => Hydrogen peroxide + Pyridoxal in the cytosol. Pyridoxine oxidase (EC 1.4.3.5), encoded by NP_628556.1.

Pyridoxine Metabolism
- 2 Hydrogen peroxide + Pyridoxamine => 2 H2O + Ammonium + 0.5 O2 + Pyridoxal in the cytosol. Pyridoxal oxidase (EC 1.4.3.5), encoded by NP_628556.1.

Alternate Carbon source
- H2O + Raffinose => D-Fructose + Melibiose in the periplasm. Raffinose hydrolase (EC 3.2.1.26), no gene assigned.

Cofactor Metabolism
- Fe2+ + Sirohydrochlorin 2 => 2 H+ + Siroheme in the cytosol. SHCHF2, encoded by NP_625831.1.

Oxidoreduction of electron transfer metabolites
- H+ + NADPH + Succinyl-CoA <=> CoA + NADP+ + Succinic semialdehyde in the cytosol. Succinyl-coA reductase (NADPH) (EC 1.2.1.76), encoded by NP_733722.1.

Cofactor and Prosthetic Group Metabolism
- Hydrogen peroxide + Reduced thioredoxin => 2 H2O + Oxidized thioredoxin in the cytosol. Hydrogen peroxide reductase (thioredoxin) (EC 1.11.1.16), encoded by NP_628611.1 or (NP_625184.1 and NP_627127.1) or (NP_627127.1 and NP_628075.1).

Tryptophan metabolism
- 2-Oxoglutarate + L-Tryptophan <=> L-Glutamate + Indolepyruvate in the cytosol. Tryptophan transaminase (EC 2.6.1.27), encoded by NP_627516.1 or NP_630058.1 or NP_630603.1 or NP_631607.1.

UREA CYCLE
- 2 H+ + H2O + Urea => CO2 + 2 Ammonium in the cytosol. Urease (EC 3.5.1.5), encoded by (NP_625522.1 and NP_625523.1 and NP_625524.1) or (NP_625523.1 and NP_625524.1 and NP_629660.1).